One subsystem of EMBL GEMs Actinomadura madurae DSM 43067, a genome-scale metabolic model of Actinomadura madurae DSM 43067: 11 reactions and 16 genes.
The model file names no subsystems; reactions are grouped by the subsystem or pathway that their identifiers have in BiGG, VMH, KEGG or MetaCyc, so a group may be only a fragment of its pathway.

reaction | equation | compartment | EC | gene rule | PMID
Beta-D-Glucose-6-phosphate NADP+ 1-oxoreductase | NADP+ + Beta D glucose 6 phosphate → 6-phospho-D-glucono-1,5-lactone + H+ + NADPH | cytosol | 1.1.1.49 | WP_021591176.1 | -
Glucose 6-phosphate dehydrogenase | D-Glucose 6-phosphate + NADP+ ⇌ 6-phospho-D-glucono-1,5-lactone + H+ + NADPH | cytosol | 1.1.1.49 | WP_021591176.1 or zwf [WP_021600164_1] | -
6-phosphogluconolactonase | 6-phospho-D-glucono-1,5-lactone + H2O → 6-Phospho-D-gluconate + H+ | cytosol | 3.1.1.31 | WP_075024172.1 or WP_083598565.1 | -
6-phosphogluconate dehydratase | 6-Phospho-D-gluconate → 2-Dehydro-3-deoxy-D-gluconate 6-phosphate + H2O | cytosol | 4.2.1.12 | WP_075020282.1 or WP_075023693.1 | -
2-dehydro-3-deoxy-phosphogluconate aldolase | 2-Dehydro-3-deoxy-D-gluconate 6-phosphate → Glyceraldehyde 3-phosphate + Pyruvate | cytosol | 4.1.2.55 | WP_021594171.1 or eda [WP_075020283_1] | -
Transaldolase | Glyceraldehyde 3-phosphate + Sedoheptulose 7-phosphate ⇌ D-Erythrose 4-phosphate + D-Fructose 6-phosphate | cytosol | 2.2.1.2 | WP_075024169.1 | -
Transketolase | D-Erythrose 4-phosphate + D-Xylulose 5-phosphate ⇌ D-Fructose 6-phosphate + Glyceraldehyde 3-phosphate | cytosol | 2.2.1.1 | WP_075024168.1 or (K8Z49_RS48715 [WP_021592373_1] and K8Z49_RS48710 [WP_021592374_1]) | -
Transketolase | Alpha-D-Ribose 5-phosphate + D-Xylulose 5-phosphate ⇌ Glyceraldehyde 3-phosphate + Sedoheptulose 7-phosphate | cytosol | 2.2.1.1 | WP_075024168.1 or (K8Z49_RS48715 [WP_021592373_1] and K8Z49_RS48710 [WP_021592374_1]) | -
Phosphogluconate dehydrogenase | 6-Phospho-D-gluconate + NADP+ → CO2 + NADPH + D-Ribulose 5-phosphate | cytosol | 1.1.1.44 | gndA [WP_075019967_1] or WP_075024541.1 | -
Ribulose 5-phosphate 3-epimerase | D-Ribulose 5-phosphate ⇌ D-Xylulose 5-phosphate | cytosol | 5.1.3.1 | rpe [WP_021596112_1] | -
Ribose-5-phosphate isomerase | Alpha-D-Ribose 5-phosphate ⇌ D-Ribulose 5-phosphate | cytosol | 5.3.1.6 | WP_075022624.1 | -

Subsystem: Pentose phosphate pathway